Lipoprotein biosynthesis (signal peptide cleavage) in Chlorobium ferrooxidans DSM 13031

Class: Protein modification. Proteins placed by automatic annotation (unreviewed entries).

Other members. Genes: lspA (CferDRAFT_1948, Q0YUU5)
